# Progesterone-mediated oocyte maturation - Egretta garzetta (little egret)
KEGG pathway egz04914
Organism: Egretta garzetta (little egret) (Eukaryotes > Animals > Birds > other Neoaves)
Genes are placed on KEGG's reference pathway by orthology. The organism may not use every step.
Class: Organismal Systems > Endocrine system

Xenopus oocytes are naturally arrested at G2 of meiosis I. Exposure to either insulin/IGF-1 or the steroid hormone progesterone breaks this arrest and induces resumption of the two meiotic division cycles and maturation of the oocyte into a mature, fertilizable egg. This process is termed oocyte maturation. The transition is accompanied by an increase in maturation promoting factor (MPF or Cdc2/cyclin B) which precedes germinal vesicle breakdown (GVBD). Most reports point towards the Mos-MEK1-ERK2 pathway [where ERK is an extracellular signal-related protein kinase, MEK is a MAPK/ERK kinase and Mos is a p42(MAPK) activator] and the polo-like kinase/CDC25 pathway as responsible for the activation of MPF in meiosis, most likely triggered by a decrease in cAMP.

## Interactions and regulation (reference wiring, genes placed by orthology)
- Key: -> activation, -| inhibition, => induced expression, =| repressed expression, --- binding, -+- dissociation, ..> indirect effect, -/- lost interaction, ... state change.
- SPDYA -> CDK1
- Progesterone -> PGR
- PGR -> PIK3CD group (PIK3CD, PIK3CB, PIK3CA, PIK3R2, PIK3R1, PIK3R3); MAPK8 group (MAPK8, MAPK9, MAPK10, MAPK11, MAPK13, MAPK14, MAPK12)
- GNAI2/GNAI1/GNAI3 -| ADCY1 group (ADCY1, ADCY2, ADCY3, ADCY5, ADCY7, ADCY8, ADCY9)
- ADCY1 group is linked to PRKACB via 3',5'-Cyclic AMP
- AURKA -> CPEB2 group (CPEB2, CPEB3, CPEB1, CPEB4) (phosphorylation)
- HSP90AA1/HSP90AB1 -> MOS
- MOS -> MAP2K1 (phosphorylation)
- MAP2K1 -> MAPK1 (phosphorylation)
- MAPK1 -> RPS6KA3 group (RPS6KA3, RPS6KA6, RPS6KA2, RPS6KA1) (phosphorylation)
- RPS6KA3 group -> BUB1 (phosphorylation)
- BUB1 ..> MAD1L1/MAD2L1/MAD2L2
- MAD1L1/MAD2L1/MAD2L2 -| FZR1
- FZR1 ..> ANAPC1 group (ANAPC1, ANAPC2, CDC27, ANAPC4, ANAPC5, CDC16, ANAPC7, CDC23, ANAPC10, ANAPC13, ANAPC16)
- PLK1 -> CDC25A (phosphorylation)
- CDC25A -> CDK1 (dephosphorylation)
- INS -> IGF1R
- IGF1R ..> PIK3CD group; KRAS
- PIK3CD group is linked to AKT3/AKT1 via Phosphatidylinositol-3,4,5-trisphosphate/1-Phosphatidyl-1D-myo-inositol 3,4-bisphosphate
- AKT3/AKT1 -> PDE3B (phosphorylation)
- KRAS -> BRAF/RAF1
- IGF1 -> IGF1R
- CCNB1 --- CDK1

## Genes
- PGR (104135784): progesterone receptor [K08556]
- PIK3R2 (104135641): phosphatidylinositol 3-kinase regulatory subunit beta isoform X1 [K02649]
- PIK3R1 (104124880): phosphatidylinositol 3-kinase regulatory subunit alpha isoform X1 [K02649]
- PIK3R3 (104126253): phosphatidylinositol 3-kinase regulatory subunit gamma [K02649]
- PIK3CD (104133065): phosphatidylinositol 4,5-bisphosphate 3-kinase catalytic subunit delta isoform [K00922; EC 2.7.1.153]
- PIK3CB (104135481): phosphatidylinositol 4,5-bisphosphate 3-kinase catalytic subunit beta isoform [K00922; EC 2.7.1.153]
- PIK3CA (104129991): phosphatidylinositol 4,5-bisphosphate 3-kinase catalytic subunit alpha isoform [K00922; EC 2.7.1.153]
- MAPK8 (104129145): mitogen-activated protein kinase 8 isoform X1 [K04440; EC 2.7.11.24]
- MAPK9 (104128427): mitogen-activated protein kinase 9 isoform X1 [K04440; EC 2.7.11.24]
- MAPK10 (104133994): mitogen-activated protein kinase 10 [K04440; EC 2.7.11.24]
- MAPK11 (104125693): mitogen-activated protein kinase 11 [K04441; EC 2.7.11.24]
- MAPK13 (104125710): mitogen-activated protein kinase 13 [K04441; EC 2.7.11.24]
- MAPK14 (104125751): mitogen-activated protein kinase 14 [K04441; EC 2.7.11.24]
- MAPK12 (104125670): mitogen-activated protein kinase 12 [K04441; EC 2.7.11.24]
- GNAI2 (104126738): guanine nucleotide-binding protein G(i) subunit alpha-2 [K04630]
- GNAI1 (104132374): guanine nucleotide-binding protein G(i) subunit alpha-1 [K04630]
- GNAI3 (104127759): guanine nucleotide-binding protein G(k) subunit alpha [K04630]
- ADCY1 (104125965): adenylate cyclase type 1 [K08041; EC 4.6.1.1]
- ADCY2 (104126191): adenylate cyclase type 2 [K08042; EC 4.6.1.1]
- ADCY3 (104132021): adenylate cyclase type 3 [K08043; EC 4.6.1.1]
- ADCY5 (104128107): adenylate cyclase type 5 [K08045; EC 4.6.1.1]
- ADCY7 (104125176): adenylate cyclase type 7 isoform X1 [K08047; EC 4.6.1.1]
- ADCY8 (104134444): adenylate cyclase type 8 [K08048; EC 4.6.1.1]
- ADCY9 (104121973): adenylate cyclase type 9 [K08049; EC 4.6.1.1]
- PRKACB (104122904): cAMP-dependent protein kinase catalytic subunit beta isoform X1 [K04345; EC 2.7.11.11]
- AURKA (104132188): LOW QUALITY PROTEIN: aurora kinase A [K11481; EC 2.7.11.1]
- CPEB2 (104134455): cytoplasmic polyadenylation element-binding protein 2 [K02602]
- CPEB3 (104129166): cytoplasmic polyadenylation element-binding protein 3 [K02602]
- CPEB1 (104130820): cytoplasmic polyadenylation element-binding protein 1 isoform X1 [K02602]
- CPEB4 (104133665): cytoplasmic polyadenylation element-binding protein 4 [K02602]
- SPDYA (104134623): speedy protein A [K08694]
- CDK1 (104124647): cyclin-dependent kinase 1 isoform X1 [K02087; EC 2.7.11.22, 2.7.11.23]
- CCNA2 (104129322): cyclin-A2 [K06627]
- CCNA1 (104131327): cyclin-A1 [K06627]
- MOS (104127703): proto-oncogene serine/threonine-protein kinase mos [K04367; EC 2.7.11.1]
- HSP90AA1 (104124512): heat shock protein HSP 90-alpha isoform X1 [K04079]
- HSP90AB1 (104132720): heat shock protein HSP 90-beta isoform X1 [K04079]
- MAP2K1 (104133527): dual specificity mitogen-activated protein kinase kinase 1 [K04368; EC 2.7.12.2]
- MAPK1 (104127223): mitogen-activated protein kinase 1 [K04371; EC 2.7.11.24]
- RPS6KA3 (104135178): ribosomal protein S6 kinase alpha-3 isoform X1 [K04373; EC 2.7.11.1]
- RPS6KA6 (104130387): ribosomal protein S6 kinase alpha-6 isoform X1 [K04373; EC 2.7.11.1]
- RPS6KA2 (104128301): ribosomal protein S6 kinase alpha-2 [K04373; EC 2.7.11.1]
- RPS6KA1 (104134886): ribosomal protein S6 kinase alpha-1 [K04373; EC 2.7.11.1]
- CCNB1 (104124904): G2/mitotic-specific cyclin-B1 [K05868]
- CCNB2 (104130767): G2/mitotic-specific cyclin-B2 [K21770]
- CCNB3 (104133018): G2/mitotic-specific cyclin-B3 [K21771]
- STK10 (104133633): LOW QUALITY PROTEIN: serine/threonine-protein kinase 10 [K08837; EC 2.7.11.1]
- PLK1 (104134547): serine/threonine-protein kinase PLK1 [K06631; EC 2.7.11.21]
- CDC25A (104121808): M-phase inducer phosphatase 1 [K06645; EC 3.1.3.48]
- INS (104124907): insulin [K04526]
- IGF1 (104135582): insulin-like growth factor I [K05459]
- IGF1R (104122851): insulin-like growth factor 1 receptor [K05087; EC 2.7.10.1]
- AKT3 (104131524): RAC-gamma serine/threonine-protein kinase [K04456; EC 2.7.11.1]
- AKT1 (104125648): RAC-alpha serine/threonine-protein kinase isoform X1 [K04456; EC 2.7.11.1]
- PDE3B (104123195): cGMP-inhibited 3',5'-cyclic phosphodiesterase B isoform X1 [K13296; EC 3.1.4.17]
- KRAS (104135137): GTPase KRas isoform X1 [K07827]
- BRAF (104135588): serine/threonine-protein kinase B-raf [K04365; EC 2.7.11.1]
- RAF1 (104124306): RAF proto-oncogene serine/threonine-protein kinase [K04366; EC 2.7.11.1]
- BUB1 (104128133): mitotic checkpoint serine/threonine-protein kinase BUB1 [K02178; EC 2.7.11.1]
- MAD1L1 (104132612): mitotic spindle assembly checkpoint protein MAD1 [K06679]
- MAD2L1 (104121946): mitotic spindle assembly checkpoint protein MAD2A [K02537]
- MAD2L2 (104133082): mitotic spindle assembly checkpoint protein MAD2B [K13728]
- FZR1 (104125040): fizzy-related protein homolog isoform X1 [K03364]
- ANAPC1 (104133573): anaphase-promoting complex subunit 1 [K03348]
- ANAPC2 (104124010): anaphase-promoting complex subunit 2 [K03349]
- CDC27 (104127027): LOW QUALITY PROTEIN: cell division cycle protein 27 homolog [K03350]
- ANAPC4 (104134493): anaphase-promoting complex subunit 4 [K03351]
- ANAPC5 (104130106): anaphase-promoting complex subunit 5 [K03352]
- CDC16 (104126388): cell division cycle protein 16 homolog [K03353]
- ANAPC7 (104130109): LOW QUALITY PROTEIN: anaphase-promoting complex subunit 7 [K03354]
- CDC23 (104123634): cell division cycle protein 23 homolog [K03355]
- ANAPC10 (104130579): anaphase-promoting complex subunit 10 [K03357]
- ANAPC13 (104131268): anaphase-promoting complex subunit 13 [K12456]
- ANAPC16 (104128399): anaphase-promoting complex subunit 16 isoform X1 [K25229]

## Compounds on the reference map, across all species
Progesterone; 3',5'-Cyclic AMP; Phosphatidylinositol-3,4,5-trisphosphate; 1-Phosphatidyl-1D-myo-inositol 3,4-bisphosphate

## Related pathways
- MAPK signaling pathway; Cell cycle
